Pyridoxal 5'-phosphate salvage in Amycolatopsis eburnea

Class: Cofactor metabolism. Proteins placed by automatic annotation (unreviewed entries).

Sub-pathway: pyridoxal 5'-phosphate from pyridoxine 5'-phosphate
Step 1 of 1: pyridoxal 5'-phosphate synthase (EC 1.4.3.5). Genes: pdxH (EIY87_12945, A0A3R9DX95)
  pyridoxine 5'-phosphate + O2 = pyridoxal 5'-phosphate + H2O2 [RHEA:15149]
  pyridoxamine 5'-phosphate + O2 + H2O = pyridoxal 5'-phosphate + H2O2 + NH4(+) [RHEA:15817]
